Glutathione metabolism - Enterobacter chuandaensis
KEGG pathway echu00480
Organism: Enterobacter chuandaensis (Prokaryotes > Bacteria > Enterobacteria > Enterobacter)
Genes are placed on KEGG's reference pathway by orthology. The organism may not use every step.
Only part of this genome's gene assignments is listed here.
Class: Metabolism > Metabolism of other amino acids

Glutathione biosynthesis, glutamate => glutathione (module M00118, complete in this genome):
1) L-Glutamate => gamma-L-Glutamyl-L-cysteine. ATP + L-Glutamate + L-Cysteine <=> ADP + Orthophosphate + gamma-L-Glutamyl-L-cysteine (R00894, EC 6.3.2.2). Catalysed by glutamate---cysteine ligase: gshA (RQP59_18330).
2) gamma-L-Glutamyl-L-cysteine => Glutathione. ATP + gamma-L-Glutamyl-L-cysteine + Glycine <=> ADP + Orthophosphate + Glutathione (R00497, EC 6.3.2.3). Catalysed by glutathione synthase: gshB (RQP59_19510).

Further reactions:
- 5-Oxoproline => L-Glutamate. ATP + 5-Oxoproline + 2 H2O <=> ADP + Orthophosphate + L-Glutamate (R00251, EC 3.5.2.9). Catalysed by 5-oxoprolinase (ATP-hydrolysing) subunit A: pxpA (RQP59_06665); 5-oxoprolinase (ATP-hydrolysing) subunit B: pxpB (RQP59_06655).
- NADPH + Glutathione disulfide => NADP+ + Glutathione. 2 Glutathione + NADP+ <=> Glutathione disulfide + NADPH + H+ (R00115, EC 1.8.1.7). Catalysed by glutathione reductase (NADPH): gorA (RQP59_22425).
- Glutathione => Glutathione disulfide. Hydrogen peroxide + 2 Glutathione <=> Glutathione disulfide + 2 H2O (R00274, EC 1.11.1.9). Catalysed by glutathione peroxidase: RQP59_09490.
- Cys-Gly => Glycine + L-Cysteine. Cys-Gly + H2O <=> L-Cysteine + Glycine (R00899, EC 3.4.11.2, 3.4.11.23, 3.4.13.-). Catalysed by aminopeptidase N: pepN (RQP59_07930); dipeptidase D: pepD (RQP59_04885); PepB aminopeptidase: pepB (RQP59_17620).
- Spermidine + Glutathione => Glutathionylspermidine. ATP + Glutathione + Spermidine <=> ADP + Orthophosphate + Glutathionylspermidine (R01917, EC 6.3.1.8). Catalysed by glutathionylspermidine amidase/synthetase: gss (RQP59_19715).
- Glutathionylspermidine => Spermidine + Glutathione. Glutathionylspermidine + H2O <=> Glutathione + Spermidine (R01918, EC 3.5.1.78). Catalysed by glutathionylspermidine amidase/synthetase: gss.
- RX + Glutathione => R-S-Glutathione. RX + Glutathione <=> Halide + R-S-Glutathione (R03522, EC 2.5.1.18). Catalysed by glutathione S-transferase: RQP59_01935, RQP59_07370, gstA (RQP59_09975), yfcF (RQP59_16640).
- R-S-Cysteinylglycine => S-Substituted L-cysteine + Glycine. R-S-Cysteinylglycine + H2O <=> S-Substituted L-cysteine + Glycine (R04951, EC 3.4.11.2, 3.4.11.23, 3.4.13.-). Catalysed by aminopeptidase N: pepN; dipeptidase D: pepD; PepB aminopeptidase: pepB.
- NADP+ => NADPH. Isocitrate + NADP+ <=> 2-Oxoglutarate + CO2 + NADPH + H+ (R00267, EC 1.1.1.42). Catalysed by isocitrate dehydrogenase: icd (RQP59_09095).
- NADP+ => NADPH. 6-Phospho-D-gluconate + NADP+ <=> D-Ribulose 5-phosphate + CO2 + NADPH + H+ (R01528, EC 1.1.1.44). Catalysed by 6-phosphogluconate dehydrogenase: gndA (RQP59_15535).
- NADP+ => NADPH. beta-D-Glucose 6-phosphate + NADP+ <=> D-Glucono-1,5-lactone 6-phosphate + NADPH + H+ (R02736, EC 1.1.1.363, 1.1.1.49). Catalysed by glucose-6-phosphate 1-dehydrogenase: zwf (RQP59_14195).
- L-Ornithine => Putrescine. L-Ornithine <=> Putrescine + CO2 (R00670, EC 4.1.1.17). Catalysed by ornithine decarboxylase: RQP59_19645.
- Putrescine => Spermidine. S-Adenosylmethioninamine + Putrescine <=> 5'-Methylthioadenosine + Spermidine (R01920, EC 2.5.1.16). Catalysed by spermidine synthase: speE (RQP59_04285).
- Cadaverine => Aminopropylcadaverine. S-Adenosylmethioninamine + Cadaverine <=> 5'-Methylthioadenosine + Aminopropylcadaverine (R08359, EC 2.5.1.16). Catalysed by spermidine synthase: speE.

Modules complete in this genome:
- Glutathione biosynthesis, glutamate => glutathione (M00118)
